Organism: Setaria italica
Source: PlantRegMap
Method: promoter scan with the factor's binding motif, no further support

Genes with the motif in their promoter (217):
Seita.1G002600 Seita.1G009800 Seita.1G013300 Seita.1G014400 Seita.1G014500 Seita.1G085500 Seita.1G104700 Seita.1G104900 Seita.1G137400 Seita.1G160200 Seita.1G235100 Seita.1G253200 Seita.1G254500 Seita.1G279500 Seita.1G283700 Seita.1G312400 Seita.1G324700 Seita.1G334100 Seita.1G350900 Seita.1G358700 Seita.1G365500 Seita.1G376500 Seita.2G008600 Seita.2G041500 Seita.2G048000
Seita.2G072500 Seita.2G080400 Seita.2G082000 Seita.2G119700 Seita.2G129200 Seita.2G164700 Seita.2G184800 Seita.2G211800 Seita.2G244200 Seita.2G252400 Seita.2G254200 Seita.2G258200 Seita.2G299900 Seita.2G315300 Seita.2G316200 Seita.2G327500 Seita.2G327800 Seita.2G335000 Seita.2G335100 Seita.2G384900 Seita.2G388300 Seita.2G408900 Seita.2G432300 Seita.2G439400 Seita.3G041400
Seita.3G056800 Seita.3G069400 Seita.3G073000 Seita.3G095100 Seita.3G097900 Seita.3G140400 Seita.3G143600 Seita.3G147500 Seita.3G159200 Seita.3G200500 Seita.3G225100 Seita.3G252300 Seita.3G289500 Seita.3G305500 Seita.3G306700 Seita.3G319200 Seita.3G326500 Seita.3G367900 Seita.3G408400 Seita.4G004100 Seita.4G004900 Seita.4G020400 Seita.4G029800 Seita.4G056700 Seita.4G063200
Seita.4G063800 Seita.4G077100 Seita.4G092100 Seita.4G113000 Seita.4G126100 Seita.4G167300 Seita.4G172800 Seita.4G178900 Seita.4G189300 Seita.4G201600 Seita.4G203700 Seita.4G207200 Seita.4G269100 Seita.4G275500 Seita.5G037800 Seita.5G063600 Seita.5G084600 Seita.5G125200 Seita.5G136700 Seita.5G145900 Seita.5G155800 Seita.5G156000 Seita.5G161500 Seita.5G164500 Seita.5G166100
Seita.5G187500 Seita.5G189800 Seita.5G193100 Seita.5G208800 Seita.5G221900 Seita.5G229300 Seita.5G247200 Seita.5G341600 Seita.5G361500 Seita.5G373900 Seita.5G405800 Seita.5G412300 Seita.5G415600 Seita.5G419100 Seita.5G426000 Seita.5G438700 Seita.5G465700 Seita.6G007500 Seita.6G019300 Seita.6G030800 Seita.6G037600 Seita.6G046100 Seita.6G061400 Seita.6G068100 Seita.6G078100
Seita.6G100800 Seita.6G110700 Seita.6G124200 Seita.6G143900 Seita.6G197600 Seita.6G221600 Seita.6G233200 Seita.6G246300 Seita.7G004900 Seita.7G020400 Seita.7G052000 Seita.7G053100 Seita.7G054400 Seita.7G058300 Seita.7G061700 Seita.7G116700 Seita.7G142600 Seita.7G145500 Seita.7G145900 Seita.7G180900 Seita.7G181000 Seita.7G193600 Seita.7G199700 Seita.7G210200 Seita.7G259500
Seita.7G282600 Seita.7G294000 Seita.7G312900 Seita.7G313000 Seita.7G326800 Seita.8G002100 Seita.8G012200 Seita.8G054000 Seita.8G058400 Seita.8G064100 Seita.8G078900 Seita.8G089200 Seita.8G119700 Seita.8G121600 Seita.8G125100 Seita.8G141700 Seita.8G223400 Seita.8G223600 Seita.9G024900 Seita.9G030200 Seita.9G031000 Seita.9G034300 Seita.9G038400 Seita.9G057100 Seita.9G119300
Seita.9G120000 Seita.9G148500 Seita.9G149000 Seita.9G181000 Seita.9G193100 Seita.9G200800 Seita.9G217300 Seita.9G240800 Seita.9G262700 Seita.9G268800 Seita.9G276500 Seita.9G283700 Seita.9G284700 Seita.9G297400 Seita.9G298100 Seita.9G318500 Seita.9G344900 Seita.9G345600 Seita.9G355900 Seita.9G368200 Seita.9G372400 Seita.9G392600 Seita.9G398000 Seita.9G398700 Seita.9G408500
Seita.9G424900 Seita.9G429800 Seita.9G449900 Seita.9G458100 Seita.9G462800 Seita.9G468800 Seita.9G478800 Seita.9G487900 Seita.9G500500 Seita.9G515900 Seita.9G516100 Seita.9G518400 Seita.9G527700 Seita.9G557900 Seita.9G572800 Seita.J008700 Seita.J030500

Regulon: Seita.5G355300 targets
